Organism: Arabidopsis halleri
Source: AhalleriCyc enzyme list, placed on PMN pathways by enzyme name (computationally predicted pathway/genome database)

Reactions in order:
1. 2 acetyl-CoA <=> acetoacetyl-CoA + coenzyme A (EC 2.3.1.16, 2.3.1.9)
   enzyme: acetyl-CoA acetyltransferase, encoded by Ah8G00190, Ah8G10590
2. acetoacetyl-CoA + H2O + acetyl-CoA => H+ + coenzyme A + (S)-3-hydroxy-3-methylglutaryl-CoA (EC 2.3.3.10)
   enzyme: hydroxymethyl glutaryl-CoA synthase, encoded by Ah6G37540
3. 2 H+ + 2 NADPH + (S)-3-hydroxy-3-methylglutaryl-CoA <=> 2 NADP+ + coenzyme A + (R)-mevalonate (EC 1.1.1.34)
   enzyme: hydroxymethylglutaryl-CoA reductase, encoded by Ah3G44840, Ah2G28350
4. (R)-mevalonate + ATP <=> H+ + (R)-5-phosphomevalonate + ADP (EC 2.7.1.36)
   enzyme: mevalonate kinase, encoded by Ah6G30120
5. (R)-5-phosphomevalonate + ATP <=> (R)-mevalonate diphosphate + ADP (EC 2.7.4.2)
   enzyme: phosphomevalonate kinase, encoded by Ah1G37040
6. (R)-mevalonate diphosphate + ATP => phosphate + CO2 + 3-methylbut-3-en-1-yl diphosphate + ADP (EC 4.1.1.33)
   enzyme: diphosphomevalonate decarboxylase, encoded by Ah4G26260, Ah5G24500
7. 3-methylbut-3-en-1-yl diphosphate <=> prenyl diphosphate (EC 5.3.3.2)
   enzyme: isopentenyl-diphosphate Delta-isomerase, encoded by Ah6G17890, Ah2G32390, Ah3G05770

Genes (12): Ah8G00190, Ah8G10590, Ah6G37540, Ah3G44840, Ah2G28350, Ah6G30120, Ah1G37040, Ah4G26260, Ah5G24500, Ah6G17890, Ah2G32390, Ah3G05770

This is the pathway mevalonate pathway I

Identifier: PWY-922
Synonyms: isoprenoid pathway; MVA pathway; isopentenyl diphosphate biosynthesis; dimethylallyl diphosphate biosynthesis
Pathway class: Mevalonate Pathways
Part of: superpathway of geranylgeranyldiphosphate biosynthesis I (via mevalonate)
Linked pathways: 3-methylbut-3-en-1-yl diphosphate -> geranyl diphosphate biosynthesis; acetyl-CoA -> pyruvate decarboxylation to acetyl CoA; prenyl diphosphate -> trans, trans-farnesyl diphosphate biosynthesis; (2E,6E)-farnesyl diphosphate -> superpathway of ergosterol biosynthesis I
Evidence in the reference record: computational

Summary (from the reference record of this pathway):
General Information: The biosynthesis of 3-methylbut-3-en-1-yl diphosphate (IPP) occurs via two distinct routes: the mevalonate pathway I (MVA pathway, this pathway) and the methylerythritol phosphate pathway I (MEP pathway). In the former, IPP is synthesized from the condensation of three acetyl-CoA molecules; General background: The biosynthesis of isopentenyl pyrophosphate (IPP) occurs via two distinct routes: the mevalonate pathway (MVA pathway, this pathway) and the methylerythritol phosphate pathway I (MEP pathway) [PMID 10584331]. In the former, IPP is synthesized from the condensation of three acetyl-CoA molecules; in contrast the MEP pathway occurs via the condensation of pyruvate and D-glyceraldehyde 3-phosphate. For many years, the MVA pathway was considered to be the sole source of IPP in all living organisms, however, several inconsistencies led to the discovery of the MEP pathway in bacteria and plants. In the latter the MVA pathway is located in the cytosol whilst the MEP pathway is found in plastids [PMID 12735695]. In eukaryotic cells, the mevalonate pathway leads to phytosterol biosynthesis (plants), superpathway of ergosterol biosynthesis I and dolichols via the formation of farnesyl diphosphate (FPP). IPP from this pathway is also used to synthesize cytosolic geranylgeranyl diphosphate (GGPP) which is used (along with FPP) for the prenylation of proteins. In plants, the mevalonate pathway is also a source of isoprene units for the biosynthesis of a variety of terpenoids (cytokinins, brassinosteroids, sesquiterpenes, polyprenoids). However, the MVA pathway appears not to function independently from the MEP pathway but rather interacts through metabolic cross-talk [PMID 12736259]. About the pathway: This pathway described as mevalonat pathway displays the enzymatic steps that lead to mevalonate and the further conversion towards dimethylallyl pyrophosphate (DMPP) one of the crucial intermediates that give rise to several terpenoid and plant hormone pathways. Most of the enzymes characterized in Arabidopsis thaliana from this pathway have been demonstrated to be fully functional, largely through functional complementation of bacterial and yeast mutant strains. The first enzyme of the pathway, i.e. acetoacetyl (AcAc)-CoA thiolase (AACT; EC 2.3.1.9) that catalyzes the condensation of two acetyl-CoA to form acetoacetyl-CoA has not yet been identified in Arabidopsis. The following enzyme hydroxymethylglutaryl-CoA synthase (HMGS) catalyzes the formation of the thermodynamically favourable aldol condensation of one molecule of AcAc-CoA with acetyl-CoA to form one molecule of S-HMG-CoA [PMID 8566777]. The proposal that the conversion from acetyl-CoA to hydroxymethylglutaryl-CoA comprising two enzymatic steps is carried out by a single enzyme [PMID 1685759] [PMID 8123686] was not confirmed as the yeast mutant deficient in acetoacetyl-CoA thiolase could not be functionally complemented. The isolation and characterization of hydroxymethylglutaryl-CoA synthase from Brassica juncea indicates that those conversions are conducted by two independent proteins [PMID 15233626]. The last enzymatic step to form mevalonate is accomplished by hydroxymethylglutaryl-CoA (HMG-CoA) reductase, which are encoded in Arabidopsis by two genes HMG1 and HMG2 from which HMG1 forms two isoforms, HMGR1S and HMGR1L [PMID 10333388]. The enzyme is located within the Endoplasmatic Reticulum (ER) but has also been found within new and so far unidentified vesicular structures in the cytoplasm and within the vacuole of differentiated cotyledon cells [PMID 15618432]. The remaining steps towards DMPP comprise two phosphorylation steps to convert mevalonate to mevalonate-5-diphosphate [PMID 7958957] [PMID 10794536]. Following the ATP-dependent decarboxylation of mevalonate-5-diphosphate to generate isopentenyl-pyrophosphate (IPP) [PMID 10344201] the final enzyme of the pathway, isopentenyl-diphosphate delta-isomerase encoded by two genes (IPP1, IPP2) forms dimethylallyl pyrophosphate (DMPP) [PMID 9484444].
